# Cell cycle organisation > organelle division > plastid division > dynamin-like protein (ARC5)

Organism: Zea mays
Source: MapMan bin assignment (PLAZA 5.0)

Genes assigned to this bin (1):
- LOC100383294 (uncharacterized LOC100383294)

Identifier: 13.6.1.3
Parent bin: Cell cycle organisation > organelle division > plastid division
